Ether lipid metabolism - Acropora digitifera (stony coral)
KEGG pathway adf00565
Organism: Acropora digitifera (stony coral) (Eukaryotes > Animals > other Eumetazoa > Cnidarians)
Projected from a reference pathway through KEGG orthologs, so not all of it need apply to this organism.
Class: Metabolism > Lipid metabolism

[Sulfoglycolipids biosynthesis, ceramide/1-alkyl-2-acylglycerol => sulfatide/seminolipid (module M00067, complete in this genome)]
(1) N-Acylsphingosine => Galactosylceramide. UDP-alpha-D-galactose + N-Acylsphingosine <=> UDP + Galactosylceramide (R01500, EC 2.4.1.47). Catalysed by ceramide galactosyltransferase: 107331984, 107342096.
(2) Galactosylceramide => Sulfatide. 3'-Phosphoadenylyl sulfate + Galactosylceramide <=> Adenosine 3',5'-bisphosphate + Sulfatide (R04017, EC 2.8.2.11). Catalysed by galactosylceramide sulfotransferase: 107339778, 107341266, 107343172, 107346492.
(3) New starting compound: 1-Alkyl-2-acylglycerol => Galactosyl-1-alkyl-2-acylglycerol. 1-Alkyl-2-acylglycerol + UDP-alpha-D-galactose <=> Galactosyl-1-alkyl-2-acylglycerol + UDP (R10804, EC 2.4.1.47). Catalysed by ceramide galactosyltransferase: 107331984, 107342096.
(4) Galactosyl-1-alkyl-2-acylglycerol => Seminolipid. 3'-Phosphoadenylyl sulfate + Galactosyl-1-alkyl-2-acylglycerol <=> Adenosine 3',5'-bisphosphate + Seminolipid (R10805, EC 2.8.2.11). Catalysed by galactosylceramide sulfotransferase: 107339778, 107341266, 107343172, 107346492.

[Further reactions]
  1-(1-Alkenyl)-sn-glycero-3-phosphocholine => sn-Glycero-3-phosphocholine. 1-(1-Alkenyl)-sn-glycero-3-phosphocholine + H2O <=> Aldehyde + sn-Glycero-3-phosphocholine (R02745, EC 3.3.2.2). Catalysed by alkenylglycerophosphocholine hydrolase: 107341391.
  sn-Glycero-3-phosphoethanolamine => 1-(1-Alkenyl)-sn-glycero-3-phosphoethanolamine. 1-(1-Alkenyl)-sn-glycero-3-phosphoethanolamine + H2O <=> Aldehyde + sn-Glycero-3-phosphoethanolamine (R03415, EC 3.3.2.2). Catalysed by alkenylglycerophosphocholine hydrolase: 107341391.
  O-1-Alk-1-enyl-2-acyl-sn-glycero-3-phosphoethanolamine => 1-(1-Alkenyl)-sn-glycero-3-phosphoethanolamine. O-1-Alk-1-enyl-2-acyl-sn-glycero-3-phosphoethanolamine + H2O <=> 1-(1-Alkenyl)-sn-glycero-3-phosphoethanolamine + Carboxylate (R07379, EC 3.1.1.4). Catalysed by secretory phospholipase A2: 107329931, 107330135, 107335836, 107336250, 107336251, 107336253, 107339907, 107346309, 107358655; cytosolic phospholipase A2: 107347297, 107353255.
  1-(1-Alkenyl)-sn-glycero-3-phosphoethanolamine => 1-(1-Alkenyl)-sn-glycero-3-phosphate. 1-(1-Alkenyl)-sn-glycero-3-phosphoethanolamine + H2O <=> 1-(1-Alkenyl)-sn-glycero-3-phosphate + Ethanolamine (R07388, EC 3.1.4.39). Catalysed by lysophospholipase D: 107340799.
  O-1-Alk-1-enyl-2-acyl-sn-glycero-3-phosphoethanolamine <=> 1-Alkenyl-2-acylglycerol. O-1-Alk-1-enyl-2-acyl-sn-glycero-3-phosphoethanolamine + CMP <=> 1-Alkenyl-2-acylglycerol + CDP-ethanolamine (R07384, EC 2.7.8.1). Catalysed by ethanolaminephosphotransferase: 107337167; choline/ethanolamine phosphotransferase: 107349498.
  O-1-Alk-1-enyl-2-acyl-sn-glycero-3-phosphoethanolamine => 2-Acyl-1-(1-alkenyl)-sn-glycero-3-phosphate. O-1-Alk-1-enyl-2-acyl-sn-glycero-3-phosphoethanolamine + H2O <=> 2-Acyl-1-(1-alkenyl)-sn-glycero-3-phosphate + Ethanolamine (R07385, EC 3.1.4.4). Catalysed by phospholipase D1/2: 107352864; phospholipase D3/4: 107338276.
  1-Alkyl-2-acetyl-sn-glycerol => 2-Acetyl-1-alkyl-sn-glycero-3-phosphocholine. CDP-choline + 1-Alkyl-2-acetyl-sn-glycerol <=> CMP + 2-Acetyl-1-alkyl-sn-glycero-3-phosphocholine (R04321, EC 2.7.8.2). Catalysed by choline/ethanolamine phosphotransferase: 107349498.
  2-Acetyl-1-alkyl-sn-glycero-3-phosphocholine => 1-Organyl-2-lyso-sn-glycero-3-phosphocholine. 2-Acetyl-1-alkyl-sn-glycero-3-phosphocholine + H2O <=> 1-Organyl-2-lyso-sn-glycero-3-phosphocholine + Acetate (R04452, EC 3.1.1.47). Catalysed by platelet-activating factor acetylhydrolase: 107336241, 107358068, 107358079; platelet-activating factor acetylhydrolase IB subunit alpha: 107330082; platelet-activating factor acetylhydrolase IB subunit beta/gamma: 107345271.
  1-Organyl-2-lyso-sn-glycero-3-phosphocholine => 2-Acetyl-1-alkyl-sn-glycero-3-phosphocholine. Acetyl-CoA + 1-Organyl-2-lyso-sn-glycero-3-phosphocholine <=> CoA + 2-Acetyl-1-alkyl-sn-glycero-3-phosphocholine (R03437, EC 2.3.1.67). Catalysed by lysophosphatidylcholine acyltransferase / lyso-PAF acetyltransferase: 107355771, 107355791.
  1-Organyl-2-lyso-sn-glycero-3-phosphocholine => 1-Radyl-2-acyl-sn-glycero-3-phosphocholine. Acyl-CoA + 1-Organyl-2-lyso-sn-glycero-3-phosphocholine <=> CoA + 1-Radyl-2-acyl-sn-glycero-3-phosphocholine (R03438, EC 2.3.1.23). Catalysed by lysophosphatidylcholine acyltransferase / lyso-PAF acetyltransferase: 107355771, 107355791.
  1-Radyl-2-acyl-sn-glycero-3-phosphocholine => 1-Organyl-2-lyso-sn-glycero-3-phosphocholine. 1-Radyl-2-acyl-sn-glycero-3-phosphocholine + H2O <=> 1-Organyl-2-lyso-sn-glycero-3-phosphocholine + Carboxylate (R07387, EC 3.1.1.4). Catalysed by secretory phospholipase A2: 107329931, 107330135, 107335836, 107336250, 107336251, 107336253, 107339907, 107346309, 107358655; cytosolic phospholipase A2: 107347297, 107353255.
  2-Acyl-1-alkyl-sn-glycero-3-phosphate => 1-Alkyl-2-acylglycerol. 2-Acyl-1-alkyl-sn-glycero-3-phosphate + H2O <=> 1-Alkyl-2-acylglycerol + Orthophosphate (R04162, EC 3.1.3.4). Catalysed by phospholipid phosphatase: 107328044, 107335041, 107335042.
  1-Alkyl-2-acylglycerol => 1-Alkyl-2-acylglycerophosphoethanolamine. CDP-ethanolamine + 1-Alkyl-2-acylglycerol <=> CMP + 1-Alkyl-2-acylglycerophosphoethanolamine (R06364, EC 2.7.8.1). Catalysed by ethanolaminephosphotransferase: 107337167; choline/ethanolamine phosphotransferase: 107349498.
  1-Alkyl-2-acylglycerophosphoethanolamine => O-1-Alk-1-enyl-2-acyl-sn-glycero-3-phosphoethanolamine. 1-Alkyl-2-acylglycerophosphoethanolamine + 2 Ferrocytochrome b5 + Oxygen + 2 H+ <=> O-1-Alk-1-enyl-2-acyl-sn-glycero-3-phosphoethanolamine + 2 Ferricytochrome b5 + 2 H2O (R04571, EC 1.14.19.77). Catalysed by plasmanylethanolamine desaturase: 107358316.
  1-Alkyl-2-acylglycerol => 1-Radyl-2-acyl-sn-glycero-3-phosphocholine. 1-Alkyl-2-acylglycerol + CDP-choline <=> 1-Radyl-2-acyl-sn-glycero-3-phosphocholine + CMP (R07389, EC 2.7.8.2). Catalysed by choline/ethanolamine phosphotransferase: 107349498.
  Acylglycerone phosphate => O-Alkylglycerone phosphate. Acylglycerone phosphate + Long-chain alcohol <=> O-Alkylglycerone phosphate + Long-chain acid anion (R04311, EC 2.5.1.26). Catalysed by alkyldihydroxyacetonephosphate synthase: 107345604, 107345627.

[Modules complete in this genome]
  Sulfoglycolipids biosynthesis, ceramide/1-alkyl-2-acylglycerol => sulfatide/seminolipid (M00067)
